Organism: Sisymbrium irio
Source: PlantRegMap
Method: promoter motif matches that lie in conserved elements or pass the FunTFBS conservation filter

Targets with a functional binding site (FunTFBS) (11):
676709328 676719602 676721990 676726134 676734892 676736918 676741368 676747912 676759434 676766322 676789760

Targets with a motif in a conserved element (80):
676708838, 676708840, 676710048, 676710068, 676710926, 676713282, 676714088, 676714656, 676718148, 676718200, 676719520, 676720222, 676720224, 676720592, 676721102, 676721410, 676721448, 676723376, 676723632, 676726112, 676726114, 676727144, 676727172, 676727212, 676727966,
676728944, 676729050, 676733102, 676733512, 676733766, 676734580, 676735530, 676737400, 676738002, 676738004, 676738844, 676738862, 676739478, 676740506, 676740838, 676741344, 676742098, 676742100, 676742342, 676742832, 676743528, 676743692, 676746904, 676747572, 676748838,
676752342, 676752344, 676752786, 676753190, 676755354, 676756406, 676758386, 676758494, 676759172, 676759690, 676760202, 676760512, 676760740, 676762084, 676762498, 676762716, 676766752, 676767356, 676773510, 676775962, 676777694, 676781514, 676784540, 676784578, 676787008,
676789000, 676789054, 676789082, 676792260, 676795022

Regulon: 676775108 targets
